MapMan bin: Cytoskeleton organisation > microtubular network > Kinesin microtubule-based motor protein activities > motor protein (Kinesin-7)
Species: Brachypodium distachyon
Database: MapMan bin assignment (PLAZA 5.0)
Identifier: 20.1.3.6
Parent bin: Cytoskeleton organisation > microtubular network > Kinesin microtubule-based motor protein activities

Genes assigned to this bin (12):
LOC100832781, LOC100840566, LOC100839948, LOC100828907, Bradi4g35930, LOC100828626, LOC100836602, LOC100821877, LOC100835018, LOC100845290, LOC100834389, LOC100846010
